ORGLA02G0302700 targets (part 3 of 4)
Oryza glaberrima, PlantRegMap

Method: promoter motif matches that lie in conserved elements or pass the FunTFBS conservation filter

Targets with a motif in a conserved element, continued:
ORGLA01G0249600, ORGLA07G0166700, ORGLA07G0100300, ORGLA04G0208200, ORGLA03G0023400, ORGLA03G0020400, ORGLA06G0024100, EPlOGLG00000010273, ORGLA01G0155300, ORGLA02G0333800, ORGLA03G0393600, ORGLA09G0003200, ORGLA07G0135900, ORGLA07G0095200, EPlOGLG00000038489, ORGLA01G0305700, ORGLA02G0188000, EPlOGLG00000024253, EPlOGLG00000011513, ORGLA05G0202500, ORGLA06G0062200, ORGLA05G0044100, ORGLA12G0138000, ORGLA12G0074500, ORGLA01G0308600,
EPlOGLG00000006532, ORGLA06G0160700, ORGLA06G0225900, ORGLA12G0196700, ORGLA03G0141600, ORGLA09G0152000, ORGLA03G0121700, ORGLA03G0082800, EPlOGLG00000022946, ORGLA04G0084800, EPlOGLG00000032798, ORGLA09G0053200, EPlOGLG00000024544, ORGLA05G0164000, ORGLA06G0227400, ORGLA10G0082500, ORGLA06G0038200, ORGLA07G0166400, ORGLA06G0017400, ORGLA06G0120500, ORGLA06G0221800, ORGLA01G0046200, ORGLA06G0049700, ORGLA01G0081200, ORGLA04G0164600,
ORGLA03G0049600, ORGLA10G0122100, EPlOGLG00000020074, ORGLA01G0279800, ORGLA03G0188200, ORGLA03G0073200, ORGLA02G0115400, ORGLA06G0052000, ORGLA03G0119000, ORGLA04G0262300, ORGLA07G0017300, EPlOGLG00000023681, ORGLA06G0035500, ORGLA04G0157000, EPlOGLG00000040724, ORGLA01G0244600, ORGLA01G0379400, ORGLA06G0149800, ORGLA02G0334000, ORGLA11G0036500, EPlOGLG00000025446, ORGLA02G0266700, ORGLA05G0156100, ORGLA01G0395900, ORGLA02G0008400,
ORGLA01G0259100, ORGLA01G0203500, ORGLA09G0109000, EPlOGLG00000004463, ORGLA03G0364700, ORGLA08G0100600, ORGLA07G0123800, ORGLA05G0134700, ORGLA09G0003500, ORGLA02G0281000, ORGLA07G0008500, ORGLA09G0130300, ORGLA01G0170800, ORGLA05G0031300, ORGLA04G0108000, EPlOGLG00000006210, ORGLA11G0201300, ORGLA04G0160400, ORGLA03G0354700, ORGLA08G0153700, ORGLA04G0179900, ORGLA06G0118300, ORGLA07G0138400, EPlOGLG00000034839, ORGLA02G0027300,
ORGLA03G0080200, ORGLA12G0150700, ORGLA05G0023000, ORGLA03G0096600, ORGLA03G0352400, ORGLA03G0093900, EPlOGLG00000011511, ORGLA01G0310100, ORGLA04G0267200, ORGLA01G0396400, ORGLA11G0023200, ORGLA07G0015100, ORGLA03G0150400, ORGLA06G0197100, ORGLA08G0179300, ORGLA03G0110700, EPlOGLG00000030054, ORGLA04G0271300, ORGLA03G0319500, ORGLA07G0193100, ORGLA09G0143900, EPlOGLG00000016208, ORGLA06G0214900, ORGLA08G0081200, EPlOGLG00000040685,
ORGLA02G0210900, ORGLA04G0073600, ORGLA08G0024100, ORGLA06G0112500, ORGLA05G0207000, EPlOGLG00000025456, ORGLA02G0325500, ORGLA09G0136900, ORGLA11G0091500, ORGLA03G0120900, ORGLA10G0047500, EPlOGLG00000002351, ORGLA05G0129600, ORGLA03G0327800, ORGLA03G0306200, ORGLA03G0148600, ORGLA03G0250300, ORGLA10G0144900, ORGLA04G0115100, ORGLA11G0134800, ORGLA07G0130200, ORGLA02G0110300, ORGLA01G0359300, ORGLA06G0027700, ORGLA06G0002400,
EPlOGLG00000003163, ORGLA04G0050200, ORGLA06G0286300, ORGLA05G0215800, EPlOGLG00000025467, ORGLA03G0117100, ORGLA02G0062600, ORGLA03G0176300, ORGLA03G0048500, ORGLA04G0122100, EPlOGLG00000016071, ORGLA10G0088000, ORGLA01G0365300, ORGLA01G0282500, ORGLA03G0121200, ORGLA12G0147400, EPlOGLG00000016677, ORGLA04G0144000, ORGLA03G0122600, ORGLA03G0069700, ORGLA05G0212200, ORGLA02G0211400, ORGLA07G0093400, ORGLA05G0202800, ORGLA12G0032300,
ORGLA05G0226200, ORGLA12G0038600, ORGLA11G0142400, ORGLA11G0004900, ORGLA06G0209500, ORGLA08G0116500, ORGLA08G0188100, EPlOGLG00000017380, ORGLA05G0184000, ORGLA01G0276300, ORGLA02G0225200, ORGLA01G0247900, ORGLA04G0201200, EPlOGLG00000029539, ORGLA10G0138400, ORGLA04G0267800, EPlOGLG00000023527, ORGLA04G0069000, ORGLA02G0203700, ORGLA03G0158000, ORGLA07G0050800, ORGLA04G0103800, EPlOGLG00000020011, ORGLA06G0088100, ORGLA11G0221700,
ORGLA01G0166900, EPlOGLG00000010327, ORGLA08G0000500, ORGLA04G0197000, ORGLA09G0156000, ORGLA03G0109000, ORGLA07G0093700, ORGLA10G0102700, ORGLA07G0252700, ORGLA01G0182900, EPlOGLG00000012831, ORGLA02G0300400, ORGLA08G0012100, EPlOGLG00000029441, ORGLA01G0169400, ORGLA01G0250400, ORGLA12G0199700, EPlOGLG00000019234, ORGLA08G0216000, ORGLA02G0309100, ORGLA07G0207500, ORGLA12G0065600, ORGLA05G0048200, ORGLA10G0120000, ORGLA04G0042500,
ORGLA10G0072700, ORGLA05G0195100, ORGLA03G0019800, EPlOGLG00000003105, ORGLA02G0081900, ORGLA01G0179100, ORGLA02G0234300, ORGLA04G0126800, ORGLA01G0089600, ORGLA04G0147900, ORGLA05G0136000, ORGLA01G0378400, ORGLA04G0156900, ORGLA01G0130700, ORGLA07G0195300, ORGLA08G0232200, ORGLA04G0233300, ORGLA04G0047300, ORGLA01G0087400, ORGLA03G0155200, EPlOGLG00000039752, ORGLA03G0308400, EPlOGLG00000012384, ORGLA03G0129300, ORGLA03G0348300,
ORGLA06G0292100, ORGLA04G0038400, ORGLA02G0020200, ORGLA02G0274900, EPlOGLG00000024984, ORGLA02G0009900, ORGLA11G0130900, ORGLA05G0155300, ORGLA01G0268400, EPlOGLG00000025306, ORGLA09G0129900, ORGLA03G0087400, EPlOGLG00000035491, ORGLA05G0239000, ORGLA06G0095300, ORGLA09G0168800, ORGLA09G0157100, EPlOGLG00000009655, ORGLA08G0040300, ORGLA06G0121200, EPlOGLG00000027220, ORGLA06G0020000, ORGLA02G0297800, EPlOGLG00000037588, ORGLA01G0345200,
EPlOGLG00000007525, ORGLA03G0060600, ORGLA07G0149100, ORGLA07G0131200, ORGLA03G0036500, ORGLA02G0315200, ORGLA12G0017700, ORGLA04G0149200, ORGLA02G0232100, ORGLA04G0144300, EPlOGLG00000034503, ORGLA04G0174800, EPlOGLG00000001503, ORGLA01G0243400, ORGLA08G0047200, ORGLA04G0231100, ORGLA03G0339300, ORGLA04G0054200, EPlOGLG00000017099, ORGLA03G0048400, ORGLA02G0269600, ORGLA12G0033900, ORGLA07G0110400, ORGLA01G0360300, EPlOGLG00000017262,
ORGLA04G0246100, ORGLA02G0202200, ORGLA06G0047000, ORGLA06G0092200, ORGLA03G0129200, ORGLA10G0127000, ORGLA05G0143700, ORGLA02G0232500, ORGLA02G0041800, ORGLA03G0186500, ORGLA08G0125300, ORGLA02G0032300, ORGLA01G0087300, ORGLA01G0406600, ORGLA02G0028800, ORGLA09G0149900, ORGLA03G0197700, ORGLA12G0060200, ORGLA01G0353200, ORGLA07G0172500, ORGLA08G0010800, ORGLA12G0096300, ORGLA04G0182900, ORGLA03G0414300, EPlOGLG00000003913,
ORGLA11G0160100, ORGLA03G0190600, ORGLA08G0036600, ORGLA12G0130000, ORGLA01G0245400, ORGLA06G0102500, ORGLA05G0147500, ORGLA02G0175600, ORGLA03G0245200, ORGLA05G0183700, ORGLA10G0068100, ORGLA08G0100700, ORGLA04G0064500, ORGLA05G0047200, ORGLA07G0016300, ORGLA08G0025900, ORGLA06G0067400, EPlOGLG00000040389, ORGLA04G0070300, ORGLA03G0241000, ORGLA07G0244900, ORGLA02G0237000, ORGLA10G0127900, ORGLA05G0139800, ORGLA03G0062700,
EPlOGLG00000016645, ORGLA01G0369300, ORGLA06G0018000, ORGLA10G0143800, ORGLA02G0205800, ORGLA06G0247800, ORGLA02G0226900, ORGLA03G0050500, ORGLA08G0033100, ORGLA06G0150400, ORGLA09G0139000, ORGLA04G0260500, ORGLA04G0115300, ORGLA05G0177300, ORGLA02G0001700, EPlOGLG00000030452, ORGLA01G0354000, ORGLA11G0175600, ORGLA01G0320200, ORGLA04G0185700, ORGLA05G0059400, ORGLA07G0215000, ORGLA10G0146800, ORGLA01G0088800, ORGLA11G0189800,
ORGLA01G0030100, EPlOGLG00000024418, ORGLA07G0210500, ORGLA03G0018300, ORGLA03G0159500, ORGLA03G0035100, ORGLA05G0165800, ORGLA02G0031800, ORGLA04G0098700, ORGLA01G0357600, ORGLA02G0331000, ORGLA09G0149200, ORGLA04G0117600, ORGLA12G0129700, EPlOGLG00000002929, EPlOGLG00000020156, ORGLA10G0070500, ORGLA08G0002900, ORGLA07G0075900, ORGLA02G0271400, ORGLA04G0060000, ORGLA01G0323400, ORGLA02G0013000, EPlOGLG00000020837, ORGLA01G0298000,
ORGLA02G0311100, ORGLA02G0257800, ORGLA01G0005600, ORGLA07G0173100, ORGLA10G0146700, ORGLA02G0138300, EPlOGLG00000029913, ORGLA06G0230200, ORGLA01G0078900, ORGLA06G0087400, EPlOGLG00000024654, ORGLA04G0134400, EPlOGLG00000005830, ORGLA01G0186500, ORGLA01G0074500, ORGLA01G0072300, ORGLA02G0123200, ORGLA09G0006600, ORGLA05G0030300, ORGLA02G0002800, ORGLA07G0266400, ORGLA09G0021200, ORGLA04G0145300, ORGLA05G0143800, ORGLA06G0087900,
ORGLA07G0168000, ORGLA07G0175400, ORGLA10G0113500, ORGLA05G0220700, ORGLA04G0016700, ORGLA06G0229600, ORGLA09G0167900, ORGLA05G0096400, ORGLA02G0189000, ORGLA03G0327600, ORGLA03G0174400, EPlOGLG00000018878, ORGLA12G0164200, EPlOGLG00000004225, EPlOGLG00000029556, ORGLA07G0245500, EPlOGLG00000029580, ORGLA06G0122400, ORGLA07G0201500, ORGLA02G0027400, ORGLA01G0029200, ORGLA10G0102500, ORGLA04G0091800, ORGLA12G0055100, ORGLA09G0076700,
ORGLA02G0278500, ORGLA01G0367900, EPlOGLG00000023916, ORGLA04G0116900, ORGLA03G0414000, ORGLA08G0075700, ORGLA07G0160200, ORGLA06G0010500, ORGLA03G0317400, ORGLA03G0186700, ORGLA03G0360600, ORGLA03G0028700, ORGLA10G0023300, EPlOGLG00000015880, ORGLA01G0186800, EPlOGLG00000003730, ORGLA02G0240900, ORGLA01G0359600, ORGLA04G0140800, ORGLA03G0217300, ORGLA01G0060900, ORGLA04G0099800, ORGLA05G0065900, ORGLA07G0231700, ORGLA02G0214400,
EPlOGLG00000023562, EPlOGLG00000038373, ORGLA02G0228900, EPlOGLG00000013402, ORGLA05G0060300, EPlOGLG00000004126, ORGLA06G0087700, ORGLA02G0263000, ORGLA02G0236400, ORGLA01G0347200, ORGLA05G0111300, ORGLA03G0042000, ORGLA04G0231800, ORGLA02G0228200, ORGLA12G0099700, ORGLA10G0115700, ORGLA05G0167300, ORGLA12G0156900, ORGLA07G0090100, ORGLA06G0021500, ORGLA08G0202100, ORGLA02G0179500, ORGLA10G0027400, ORGLA08G0170700, ORGLA07G0265800,
ORGLA04G0267600, ORGLA06G0005200, ORGLA11G0110400, EPlOGLG00000011484, EPlOGLG00000030651, ORGLA03G0259400, ORGLA02G0272200, ORGLA08G0115400, ORGLA03G0253300, EPlOGLG00000021154, ORGLA05G0113600, ORGLA07G0168900, ORGLA03G0291100, ORGLA12G0140800, EPlOGLG00000024955, ORGLA08G0025800, ORGLA10G0008600, ORGLA01G0194300, ORGLA03G0277800, ORGLA06G0098800, EPlOGLG00000032161, ORGLA09G0114400, ORGLA02G0136300, ORGLA01G0261900, EPlOGLG00000024277,
ORGLA01G0349500, ORGLA02G0315600, ORGLA04G0120800, EPlOGLG00000024576, ORGLA05G0222700, ORGLA03G0384900, ORGLA08G0023800, ORGLA02G0182500, ORGLA04G0206000, ORGLA05G0008100, ORGLA03G0366500, ORGLA01G0214000, ORGLA02G0049600, ORGLA06G0067300, ORGLA01G0156200, ORGLA06G0165600, ORGLA01G0259200, ORGLA01G0350300, ORGLA06G0272800, ORGLA11G0020200, EPlOGLG00000014222, ORGLA08G0125800, ORGLA01G0103000, ORGLA03G0187000, ORGLA05G0006600,
ORGLA09G0148400, ORGLA06G0034500, ORGLA05G0212900, ORGLA08G0037400, ORGLA01G0271200, ORGLA05G0234500, ORGLA06G0216800, ORGLA04G0197500, ORGLA08G0220600, ORGLA06G0069800, ORGLA04G0148700, ORGLA07G0178400, ORGLA05G0032200, EPlOGLG00000035549, EPlOGLG00000002186, ORGLA05G0141100, ORGLA08G0145900, ORGLA07G0118500, ORGLA02G0324100, ORGLA03G0042300, ORGLA03G0361400, ORGLA01G0037300, ORGLA03G0359800, EPlOGLG00000035826, ORGLA06G0195300,
ORGLA12G0086900, ORGLA04G0253500, ORGLA08G0179800, ORGLA01G0325100, ORGLA03G0162900, ORGLA04G0178200, EPlOGLG00000009806, ORGLA08G0054100, ORGLA08G0190600, ORGLA03G0072300, ORGLA06G0052100, EPlOGLG00000001795, ORGLA02G0013800, ORGLA09G0104400, ORGLA09G0059500, ORGLA04G0075800, ORGLA09G0157700, EPlOGLG00000019412, ORGLA04G0007200, ORGLA05G0064600, ORGLA03G0363300, ORGLA12G0113000, ORGLA09G0085900, ORGLA01G0188200, ORGLA06G0228700,
ORGLA03G0130800, ORGLA09G0087900, EPlOGLG00000000789, ORGLA04G0100900, EPlOGLG00000040152, ORGLA01G0227100, EPlOGLG00000019939, EPlOGLG00000020655, ORGLA05G0014000, ORGLA07G0184000, ORGLA10G0030100, ORGLA01G0147500, ORGLA06G0091500, ORGLA01G0243100, ORGLA01G0019800, EPlOGLG00000025373, ORGLA04G0136100, ORGLA03G0158200, EPlOGLG00000036537, EPlOGLG00000018182, ORGLA06G0276200, ORGLA03G0010600, EPlOGLG00000026739, ORGLA12G0086500, ORGLA02G0178600,
ORGLA08G0150300, EPlOGLG00000025449, ORGLA05G0038800, ORGLA07G0185200, ORGLA12G0115700, ORGLA06G0200900, ORGLA03G0379000, ORGLA05G0177000, ORGLA08G0127600, EPlOGLG00000020929, ORGLA08G0133400, EPlOGLG00000014610, EPlOGLG00000026350, ORGLA01G0188700, ORGLA05G0161400, ORGLA10G0094900, ORGLA01G0115900, EPlOGLG00000028341, ORGLA05G0033000, EPlOGLG00000018796, ORGLA04G0233700, ORGLA03G0078400, EPlOGLG00000029435, ORGLA03G0256700, ORGLA06G0246300,
ORGLA01G0127500, ORGLA05G0194800, ORGLA02G0255300, ORGLA04G0185500, ORGLA03G0355800, ORGLA04G0116300, ORGLA12G0158900, ORGLA01G0051000, ORGLA05G0109200, ORGLA08G0158600, ORGLA03G0075000, ORGLA01G0009800, ORGLA12G0028300, ORGLA08G0126800, ORGLA10G0112400, EPlOGLG00000029541, EPlOGLG00000037693, ORGLA09G0153500, ORGLA04G0209700, ORGLA03G0096500, ORGLA04G0200200, ORGLA02G0030900, ORGLA01G0343800, ORGLA04G0189100, ORGLA07G0033800,
ORGLA01G0094300, ORGLA05G0209600, EPlOGLG00000012480, EPlOGLG00000041045, ORGLA06G0220700, ORGLA03G0095100, ORGLA02G0305800, ORGLA04G0129800, ORGLA01G0230300, ORGLA04G0263500, EPlOGLG00000004011, ORGLA10G0099800, ORGLA12G0083400, ORGLA03G0141300, ORGLA02G0072800, ORGLA07G0215700, ORGLA12G0018000, ORGLA01G0325700, ORGLA02G0112600, ORGLA10G0161700, ORGLA01G0341800, ORGLA02G0086500, ORGLA01G0304500, ORGLA09G0142800, ORGLA01G0405200,
ORGLA03G0226600, ORGLA08G0041900, ORGLA03G0390700, ORGLA12G0052500, ORGLA02G0014000, ORGLA01G0083600, ORGLA12G0173100, ORGLA12G0114400, ORGLA02G0258200, ORGLA06G0156800, EPlOGLG00000024012, ORGLA03G0064400, ORGLA02G0312100, ORGLA09G0017500, ORGLA03G0216800, ORGLA10G0098400, ORGLA09G0034000, ORGLA06G0051900, ORGLA12G0120500, ORGLA10G0107400, ORGLA04G0172500, ORGLA01G0377500, ORGLA01G0224700, ORGLA06G0221200, EPlOGLG00000031350,
EPlOGLG00000026818, ORGLA06G0031500, ORGLA10G0028200, ORGLA12G0148300, EPlOGLG00000035521, ORGLA03G0058300, ORGLA05G0044400, ORGLA01G0018200, ORGLA07G0008400, ORGLA03G0302400, ORGLA03G0117200, ORGLA06G0116800, ORGLA02G0072700, ORGLA02G0298100, ORGLA02G0017500, ORGLA02G0063000, ORGLA04G0207900, ORGLA03G0027000, ORGLA09G0097200, ORGLA11G0063400, ORGLA08G0218900, ORGLA05G0169600, ORGLA02G0099200, EPlOGLG00000015557, ORGLA01G0335200,
ORGLA02G0110700, ORGLA09G0105200, ORGLA03G0314400, ORGLA03G0306900, ORGLA10G0107300, ORGLA04G0152700, ORGLA05G0056000, EPlOGLG00000032262, ORGLA02G0198000, ORGLA08G0047700, ORGLA03G0357300, ORGLA02G0299000, ORGLA01G0252500, ORGLA06G0091900, ORGLA01G0098900, ORGLA12G0163200, ORGLA02G0088000, ORGLA02G0020800, EPlOGLG00000021141, EPlOGLG00000010141, ORGLA03G0056400, ORGLA02G0006900, ORGLA09G0080200, EPlOGLG00000032284, ORGLA03G0119200,
ORGLA01G0308000, ORGLA02G0228800, ORGLA02G0311800, EPlOGLG00000020208, ORGLA07G0196200, ORGLA06G0032400, ORGLA08G0004600, ORGLA07G0189300, ORGLA03G0346600, ORGLA03G0282100, ORGLA10G0027300, ORGLA04G0203100, EPlOGLG00000029675, EPlOGLG00000018865, ORGLA01G0322000, ORGLA08G0220300, ORGLA06G0223900, ORGLA07G0191700, ORGLA09G0061200, EPlOGLG00000036003, ORGLA02G0215400, ORGLA07G0250000, ORGLA03G0380900, ORGLA05G0035700, ORGLA06G0220000,
ORGLA07G0153500, ORGLA07G0244400, ORGLA04G0240700, EPlOGLG00000024319, ORGLA03G0083400, ORGLA06G0228500, ORGLA02G0023800, ORGLA07G0250800, ORGLA04G0137200, EPlOGLG00000023856, ORGLA03G0321700, ORGLA04G0186400, ORGLA03G0320000, ORGLA05G0055500, ORGLA08G0211200, ORGLA08G0071800, ORGLA10G0136200, ORGLA01G0379500, ORGLA12G0061700, ORGLA04G0123800, ORGLA01G0380500, ORGLA11G0011800, ORGLA03G0328700, ORGLA06G0103900, ORGLA02G0280800,
ORGLA08G0227400, ORGLA02G0021000, ORGLA10G0129300, ORGLA06G0197800, EPlOGLG00000033010, ORGLA12G0175300, ORGLA10G0126200, ORGLA05G0206700, EPlOGLG00000020476, ORGLA11G0070100, ORGLA09G0021300, ORGLA02G0246000, EPlOGLG00000021899, ORGLA01G0278500, EPlOGLG00000040031, ORGLA01G0069500, ORGLA07G0103300, ORGLA01G0253500, ORGLA12G0161100, ORGLA07G0067500, ORGLA04G0241500, ORGLA03G0123700, ORGLA02G0071900, ORGLA05G0145800, EPlOGLG00000005652,
EPlOGLG00000001874, ORGLA01G0168000, EPlOGLG00000012196, ORGLA02G0119400, ORGLA02G0173900, ORGLA07G0266900, ORGLA06G0042400, ORGLA03G0027300, ORGLA04G0059700, EPlOGLG00000003914, EPlOGLG00000014378, EPlOGLG00000006001, ORGLA03G0351100, ORGLA07G0098300, ORGLA02G0131400, ORGLA08G0059800, ORGLA08G0171100, EPlOGLG00000012002, ORGLA01G0401000, ORGLA02G0321600, ORGLA05G0206500, ORGLA01G0160800, ORGLA06G0216500, ORGLA06G0051600, ORGLA06G0140300,
ORGLA02G0227700, ORGLA04G0210200, ORGLA06G0163900, ORGLA09G0142300, ORGLA09G0154100, EPlOGLG00000012031, ORGLA08G0064900, ORGLA04G0048700, ORGLA01G0181900, ORGLA08G0192600, ORGLA01G0320600, ORGLA04G0215900, ORGLA03G0380000, EPlOGLG00000035063, ORGLA03G0407700, ORGLA05G0016400, EPlOGLG00000003160, ORGLA07G0243200, ORGLA06G0128800, ORGLA01G0179000, ORGLA02G0040700, ORGLA01G0166700, ORGLA05G0015400, ORGLA05G0176900, ORGLA07G0001800,
ORGLA11G0034100, ORGLA06G0174100, EPlOGLG00000022386, ORGLA05G0204100, ORGLA02G0241900, ORGLA02G0102800, EPlOGLG00000026967, EPlOGLG00000009758, EPlOGLG00000024609, EPlOGLG00000002430, ORGLA01G0056400, ORGLA07G0147500, ORGLA04G0116800, ORGLA04G0267100, EPlOGLG00000015139, EPlOGLG00000025632, ORGLA07G0151900, ORGLA02G0304900, ORGLA12G0026900, ORGLA07G0254800, ORGLA02G0330000, EPlOGLG00000020044, EPlOGLG00000028736, ORGLA03G0226300, ORGLA02G0048400,
ORGLA10G0109800, ORGLA03G0339100, ORGLA06G0142600, ORGLA06G0168600, ORGLA11G0115800, ORGLA02G0255800, ORGLA02G0226400, ORGLA11G0033100, ORGLA09G0029700, ORGLA01G0223200, ORGLA08G0154100, ORGLA07G0203400, ORGLA05G0037000, ORGLA01G0244700, ORGLA08G0144300, ORGLA05G0008700, ORGLA06G0283200, EPlOGLG00000040656, ORGLA08G0186500, EPlOGLG00000017003, ORGLA03G0382200, EPlOGLG00000013197, ORGLA05G0229900, ORGLA05G0141800, ORGLA01G0179600,
ORGLA06G0187400, ORGLA08G0022000, ORGLA05G0048300, ORGLA07G0071000, ORGLA09G0034700, ORGLA02G0335700, ORGLA07G0040200, ORGLA07G0149200, ORGLA07G0196100, EPlOGLG00000018936, ORGLA03G0207200, ORGLA06G0071000, ORGLA05G0159400, ORGLA06G0172500, ORGLA03G0197100, EPlOGLG00000023465, ORGLA10G0143700, ORGLA03G0015800, EPlOGLG00000023104, ORGLA01G0023400, ORGLA01G0024800, ORGLA12G0000800, ORGLA07G0222800, ORGLA02G0285500, ORGLA03G0277200,
ORGLA12G0155900, ORGLA09G0091200, ORGLA01G0022300, ORGLA05G0189900, ORGLA04G0140300, EPlOGLG00000008247, EPlOGLG00000028124, EPlOGLG00000002299, ORGLA04G0011300, ORGLA12G0114300, ORGLA07G0216900, ORGLA09G0128100, ORGLA01G0142300, ORGLA02G0141000, ORGLA11G0018000, ORGLA03G0283800, ORGLA12G0138900, ORGLA05G0010400, ORGLA07G0104200, EPlOGLG00000018454, ORGLA05G0142300, ORGLA07G0130300, ORGLA05G0153400, ORGLA03G0136800, ORGLA07G0192100,
ORGLA02G0162600, ORGLA05G0164400, ORGLA01G0054500, ORGLA05G0224200, ORGLA04G0099900, EPlOGLG00000015168, ORGLA07G0199700, ORGLA02G0322900, ORGLA04G0139000, ORGLA08G0124600, ORGLA03G0294300, ORGLA06G0158600, ORGLA06G0042800, ORGLA12G0083300, ORGLA01G0106100, ORGLA11G0188200, ORGLA06G0072500, ORGLA12G0197200, EPlOGLG00000019908, ORGLA09G0034400, ORGLA07G0240500, ORGLA06G0265800, EPlOGLG00000020065, ORGLA09G0145400, ORGLA03G0371800,
ORGLA07G0245900, ORGLA01G0389300, ORGLA01G0363500, ORGLA05G0198500, ORGLA08G0059400, ORGLA01G0015300, ORGLA06G0048500, ORGLA10G0125000, ORGLA07G0265200, ORGLA05G0031000, ORGLA06G0147400, ORGLA08G0007700, ORGLA01G0300900, ORGLA01G0214600, EPlOGLG00000029517, ORGLA01G0171100, ORGLA02G0009700, ORGLA06G0070100, ORGLA01G0164000, ORGLA09G0164100, ORGLA05G0035900, ORGLA01G0289500, ORGLA11G0032100, ORGLA02G0109500, ORGLA03G0351200,
ORGLA05G0239100, ORGLA04G0234300, ORGLA01G0231800, ORGLA05G0243900, ORGLA04G0146900, EPlOGLG00000004877, ORGLA11G0020400, ORGLA07G0256600, ORGLA11G0109000, ORGLA07G0053800, EPlOGLG00000017235, ORGLA09G0143300, ORGLA07G0191900, ORGLA02G0294300, ORGLA08G0028500, ORGLA05G0018900, ORGLA08G0111900, ORGLA04G0114100, ORGLA02G0211000, EPlOGLG00000008150, ORGLA03G0148100, EPlOGLG00000026738, ORGLA12G0178100, ORGLA11G0124900, ORGLA01G0312800,
ORGLA08G0026900, ORGLA08G0011400, ORGLA12G0016400, ORGLA08G0005900, ORGLA10G0138900, ORGLA05G0032100, ORGLA10G0072900, ORGLA01G0261300, EPlOGLG00000018869, ORGLA01G0224200, ORGLA02G0266200, ORGLA06G0218600, ORGLA08G0012400, ORGLA01G0317500, ORGLA12G0114100, ORGLA02G0293800, ORGLA12G0041100, ORGLA06G0209600, ORGLA09G0012600, ORGLA04G0108900, EPlOGLG00000017998, ORGLA08G0218300, ORGLA08G0019700, ORGLA01G0311100, ORGLA05G0207300,
ORGLA10G0125600, ORGLA03G0315900, ORGLA04G0157300, EPlOGLG00000011414, ORGLA09G0057000, ORGLA04G0207600, ORGLA12G0120300, ORGLA03G0109900, EPlOGLG00000037541, ORGLA09G0155400, EPlOGLG00000011894, ORGLA12G0096600, ORGLA05G0219500, ORGLA06G0282400, ORGLA03G0153700, ORGLA04G0167900, EPlOGLG00000003098, EPlOGLG00000039958, EPlOGLG00000024071, ORGLA07G0247300, ORGLA07G0156400, ORGLA10G0004500, EPlOGLG00000001832, ORGLA03G0076100, ORGLA03G0133300,
ORGLA01G0233800, ORGLA01G0243700, ORGLA02G0215600, EPlOGLG00000016756, ORGLA04G0265600, ORGLA09G0113600, ORGLA05G0027800, ORGLA02G0093200, ORGLA02G0247300, EPlOGLG00000009540, ORGLA04G0060800, ORGLA11G0028400, EPlOGLG00000019900, ORGLA09G0119900, ORGLA09G0079300, ORGLA01G0142500, ORGLA12G0050500, ORGLA08G0023600, ORGLA05G0011800, ORGLA02G0169600, EPlOGLG00000025316, EPlOGLG00000020029, ORGLA01G0308800, ORGLA07G0088500, EPlOGLG00000022108,
EPlOGLG00000001945, EPlOGLG00000012071, EPlOGLG00000027062, ORGLA03G0347700, EPlOGLG00000032185, ORGLA05G0206600, ORGLA11G0136700, ORGLA03G0325100, ORGLA06G0076500, EPlOGLG00000026936, ORGLA07G0182200, ORGLA03G0021000, ORGLA08G0177200, ORGLA03G0183900, ORGLA08G0154700, ORGLA03G0388200, ORGLA03G0026400, ORGLA07G0112600, ORGLA01G0219300, ORGLA09G0124800, ORGLA01G0347100, ORGLA03G0135400, ORGLA02G0175900, ORGLA04G0138400, ORGLA03G0112700,
ORGLA04G0179200, ORGLA02G0197000, ORGLA07G0208900, ORGLA03G0218600, ORGLA11G0054000, ORGLA01G0264700, ORGLA01G0021600, ORGLA09G0108300, ORGLA02G0319300, ORGLA07G0131300, ORGLA03G0180000, EPlOGLG00000024866, EPlOGLG00000035056, ORGLA02G0360500, ORGLA03G0283900, ORGLA09G0121000, ORGLA07G0203000, ORGLA01G0378700, ORGLA05G0126900, EPlOGLG00000025450, ORGLA03G0035300, EPlOGLG00000038158, ORGLA05G0230300, EPlOGLG00000020186, EPlOGLG00000026521,
EPlOGLG00000037203, ORGLA07G0009600, ORGLA03G0154100, ORGLA12G0148100, ORGLA12G0009800, ORGLA04G0154500, ORGLA02G0252600, ORGLA03G0388100, ORGLA09G0102600, ORGLA11G0117400, EPlOGLG00000040334, ORGLA08G0005300, ORGLA07G0166800, EPlOGLG00000006885, ORGLA11G0221200, ORGLA11G0012700, EPlOGLG00000040486, ORGLA11G0199800, ORGLA01G0276600, ORGLA01G0061300, ORGLA03G0068100, ORGLA09G0162100, ORGLA12G0012000, ORGLA06G0058400, ORGLA11G0002600,
ORGLA04G0171200, ORGLA12G0140300, ORGLA05G0155500, ORGLA03G0129500, ORGLA08G0037200, EPlOGLG00000020573, ORGLA03G0212800, ORGLA07G0158200, ORGLA05G0129400, ORGLA05G0158100, ORGLA01G0209500, ORGLA01G0020200, ORGLA02G0275300, ORGLA05G0208900, ORGLA03G0137100, ORGLA01G0365900, ORGLA05G0008900, ORGLA08G0159500, ORGLA01G0347500, ORGLA02G0247500, ORGLA04G0149800, ORGLA05G0020100, ORGLA11G0133000, ORGLA12G0165200, ORGLA03G0091700,
ORGLA12G0161900, EPlOGLG00000029895, ORGLA02G0239100, ORGLA07G0066500, ORGLA02G0255600, ORGLA05G0131000, EPlOGLG00000035846, EPlOGLG00000004256, ORGLA03G0131300, ORGLA07G0001200, ORGLA04G0169100, ORGLA01G0096900, ORGLA03G0112200, ORGLA02G0108300, ORGLA01G0140600, ORGLA04G0166600, EPlOGLG00000030440, ORGLA11G0093800, ORGLA03G0349200, ORGLA01G0349900, ORGLA07G0142900, ORGLA01G0357000, EPlOGLG00000004324, ORGLA03G0165000, EPlOGLG00000026821,
ORGLA03G0252800, ORGLA04G0029100, ORGLA01G0372400, ORGLA01G0185800, ORGLA01G0348500, ORGLA03G0116800, ORGLA04G0120200, ORGLA12G0057100, ORGLA03G0015700, ORGLA05G0058800, ORGLA03G0322400, ORGLA03G0135300, ORGLA09G0014400, ORGLA06G0035700, ORGLA02G0016800, ORGLA12G0020800, ORGLA02G0270200, ORGLA11G0113500, ORGLA04G0219800, ORGLA06G0180600, ORGLA11G0214900, ORGLA04G0211500, ORGLA07G0117100, ORGLA09G0085500, ORGLA09G0135600,
ORGLA04G0011400, ORGLA04G0142200, EPlOGLG00000025435, ORGLA02G0213700, ORGLA03G0234600, ORGLA04G0184300, EPlOGLG00000008416, EPlOGLG00000002584, EPlOGLG00000002318, ORGLA08G0179600, EPlOGLG00000005718, ORGLA04G0157900, ORGLA03G0281900, ORGLA07G0162300, ORGLA03G0144100, ORGLA10G0000600, ORGLA03G0225500, ORGLA01G0310800, ORGLA11G0073200, ORGLA01G0230700, ORGLA11G0151500, ORGLA04G0244900, ORGLA01G0054400, ORGLA02G0076900, ORGLA11G0141200,
ORGLA04G0124800, ORGLA09G0143100, ORGLA07G0144400, ORGLA07G0209500, ORGLA11G0033500, ORGLA04G0131600, ORGLA04G0196900, ORGLA08G0179000, ORGLA11G0162300, ORGLA07G0092700, ORGLA02G0069600, ORGLA09G0154500, ORGLA02G0130300, ORGLA06G0273900, EPlOGLG00000025939, ORGLA01G0399400, ORGLA10G0140700, EPlOGLG00000003059, EPlOGLG00000020094, ORGLA11G0203700, ORGLA03G0401600, ORGLA06G0214800, ORGLA08G0218600, ORGLA05G0133400, ORGLA07G0115500,
ORGLA06G0117500, ORGLA03G0020900, ORGLA04G0270800, ORGLA02G0012700, ORGLA02G0360200, ORGLA04G0171400, ORGLA06G0000300, ORGLA05G0115000, ORGLA01G0196800, ORGLA03G0014800, ORGLA06G0118200, ORGLA03G0310200, ORGLA02G0006700, ORGLA03G0308600, ORGLA01G0034200, ORGLA07G0061400, ORGLA07G0132700, ORGLA06G0039600, ORGLA07G0208700, ORGLA02G0022400, ORGLA05G0112900, ORGLA03G0177400, ORGLA11G0128600, ORGLA11G0177500, ORGLA08G0000400,
ORGLA01G0078100, ORGLA03G0227800, ORGLA10G0149900, ORGLA10G0136300, ORGLA02G0252900, ORGLA03G0110500, ORGLA02G0192400, ORGLA12G0008200, EPlOGLG00000023947, ORGLA06G0043600, EPlOGLG00000005605, ORGLA12G0138800, ORGLA02G0075300, ORGLA03G0317300, ORGLA01G0408600, ORGLA03G0123200, ORGLA01G0218600, ORGLA01G0207100, ORGLA10G0125700, ORGLA02G0179400, ORGLA01G0194900, ORGLA03G0178800, ORGLA02G0220000, ORGLA05G0215600, ORGLA06G0231500,
ORGLA01G0205900, ORGLA10G0037300, EPlOGLG00000008945, ORGLA04G0093600, EPlOGLG00000020160, ORGLA05G0201400, ORGLA08G0190800, ORGLA07G0063000, EPlOGLG00000019651, ORGLA08G0150100, ORGLA12G0040400, ORGLA06G0110100, ORGLA04G0090300, ORGLA03G0366000, EPlOGLG00000030819, ORGLA06G0199500, ORGLA05G0210300, ORGLA05G0138300, ORGLA02G0257600, ORGLA11G0017000, ORGLA03G0133900, ORGLA02G0220500, ORGLA03G0005900, EPlOGLG00000007217, ORGLA12G0001700,
ORGLA09G0117300, ORGLA03G0034200, ORGLA03G0345400, ORGLA09G0059100, ORGLA06G0230100, ORGLA02G0257000, ORGLA04G0229200, EPlOGLG00000020302, ORGLA01G0255900, ORGLA07G0250300, EPlOGLG00000006660, ORGLA03G0405900, EPlOGLG00000029981, ORGLA01G0391400, EPlOGLG00000036893, ORGLA04G0039100, ORGLA02G0113500, ORGLA05G0019800, EPlOGLG00000024601, ORGLA04G0045800, ORGLA12G0124500, ORGLA01G0045800, ORGLA07G0203800, EPlOGLG00000038133, ORGLA01G0168500,
ORGLA03G0389400, ORGLA06G0160300, ORGLA02G0163500, ORGLA06G0145300, ORGLA03G0191700, EPlOGLG00000031679, ORGLA03G0007200, ORGLA10G0026000, EPlOGLG00000003057, ORGLA07G0258100, EPlOGLG00000030441, ORGLA02G0176200, EPlOGLG00000007417, ORGLA01G0003500, ORGLA02G0326600, ORGLA09G0001500, ORGLA12G0161300, ORGLA06G0168500, ORGLA03G0116100, ORGLA01G0067200, EPlOGLG00000023853, ORGLA02G0272300, EPlOGLG00000018941, ORGLA04G0252000, ORGLA02G0249300,
ORGLA02G0206000, ORGLA07G0099400, ORGLA12G0100800, ORGLA11G0105900, ORGLA04G0092800, ORGLA04G0207100, ORGLA09G0159900, ORGLA12G0167300, ORGLA08G0075900, ORGLA01G0051500, ORGLA07G0090200, ORGLA02G0036700, ORGLA05G0115700, ORGLA01G0363700, ORGLA02G0069100, ORGLA01G0369000, EPlOGLG00000012546, ORGLA07G0207700, ORGLA04G0245100, ORGLA01G0378500, ORGLA06G0129700, ORGLA01G0249500, ORGLA06G0176700, EPlOGLG00000033375, EPlOGLG00000030445,
ORGLA01G0111800, ORGLA12G0137500, ORGLA03G0348200, PURA, ORGLA08G0081600, ORGLA08G0073000, ORGLA02G0250400, EPlOGLG00000025891, ORGLA05G0226400, ORGLA01G0269400, ORGLA02G0063700, ORGLA02G0057700, ORGLA12G0121100, ORGLA08G0236400, EPlOGLG00000007186, ORGLA01G0173200, ORGLA01G0073700, ORGLA10G0071200, ORGLA01G0048400, EPlOGLG00000031053, ORGLA04G0215100, ORGLA01G0058000, ORGLA01G0385200, ORGLA05G0068800, ORGLA05G0133200,
EPlOGLG00000023438, ORGLA11G0148300, ORGLA04G0107000, ORGLA06G0188400, ORGLA11G0001600, ORGLA05G0168300, ORGLA02G0258300, ORGLA01G0233000, EPlOGLG00000013423, ORGLA03G0406100, ORGLA05G0158900, ORGLA07G0075700, ORGLA07G0051700, ORGLA02G0218300, ORGLA06G0019400, ORGLA01G0364200, ORGLA03G0316900, ORGLA11G0032200, ORGLA04G0150000, ORGLA07G0180300, ORGLA01G0070300, EPlOGLG00000017421, ORGLA08G0004200, ORGLA04G0211700, EPlOGLG00000025431,
ORGLA01G0336300, EPlOGLG00000040063, EPlOGLG00000026301, ORGLA02G0347600, ORGLA02G0236700, EPlOGLG00000040583, ORGLA12G0046500, ORGLA08G0234400, ORGLA01G0334800, ORGLA02G0274000, ORGLA09G0095600, ORGLA04G0203600, EPlOGLG00000019615, ORGLA03G0062100, ORGLA05G0248000, ORGLA04G0080200, ORGLA02G0036300, ORGLA01G0088100, ORGLA09G0028300, EPlOGLG00000026806, ORGLA05G0242900, ORGLA01G0258000, ORGLA01G0017600, EPlOGLG00000019879, ORGLA05G0243200,
ORGLA04G0206900, ORGLA02G0306200, ORGLA01G0237900, ORGLA04G0179400, ORGLA05G0023900, EPlOGLG00000011502, ORGLA04G0134800, EPlOGLG00000010279, ORGLA12G0126000, ORGLA02G0125600, ORGLA05G0137200, ORGLA05G0112600, ORGLA03G0250100, EPlOGLG00000020100, ORGLA12G0030100, ORGLA07G0148500, EPlOGLG00000022303, ORGLA04G0100800, ORGLA01G0308200, ORGLA08G0066600, ORGLA02G0200000, ORGLA06G0189000, ORGLA06G0108800, EPlOGLG00000015400, ORGLA10G0112100,
ORGLA05G0228100, ORGLA07G0166600, ORGLA12G0080400, ORGLA12G0028200, ORGLA07G0189600, ORGLA07G0257400, EPlOGLG00000014605, ORGLA11G0128700, ORGLA06G0183600, ORGLA01G0270600, ORGLA01G0277700, ORGLA03G0297000, ORGLA12G0135900, ORGLA05G0162800, EPlOGLG00000021683, ORGLA04G0250700, ORGLA03G0388300, ORGLA08G0187800, ORGLA06G0264700, ORGLA04G0046500, ORGLA01G0148600, ORGLA04G0250900, ORGLA02G0044100, ORGLA03G0027800, ORGLA05G0144500,
ORGLA09G0093700, ORGLA01G0277900, ORGLA01G0094500, ORGLA01G0157600, ORGLA03G0159700, ORGLA03G0129000, EPlOGLG00000019945, ORGLA01G0216800, ORGLA09G0060600, ORGLA01G0197300, ORGLA08G0146800, ORGLA05G0058400, ORGLA03G0137300, ORGLA04G0173400, ORGLA03G0289600, ORGLA12G0018500, ORGLA08G0112200, EPlOGLG00000001171, EPlOGLG00000001615, ORGLA04G0159400, EPlOGLG00000007616, ORGLA03G0139700, ORGLA01G0050200, ORGLA03G0009300, ORGLA07G0209400,
ORGLA05G0022200, ORGLA03G0049800, ORGLA10G0139000, ORGLA01G0194800, EPlOGLG00000013741, ORGLA02G0224700, ORGLA04G0109800, ORGLA01G0377200, ORGLA01G0119500, ORGLA03G0121600, ORGLA03G0134500, ORGLA06G0210500, ORGLA12G0134100, ORGLA02G0174200, ORGLA11G0125000, ORGLA08G0112500, EPlOGLG00000001985, ORGLA08G0007000, ORGLA07G0264500, ORGLA11G0136300, ORGLA02G0009400, ORGLA04G0221900, ORGLA06G0226900, ORGLA02G0030400, ORGLA05G0111400
